Pathway: paracetamol response pathway
Species: Sus scrofa
Database: Rat Genome Database Pathway Ontology annotations
Description: A pathway triggered by exposure to paracetamol, a widely used analgesic also known as acetaminophen. Paracetamol overdose is associated with hepatic toxicity and a leading cause of liver failure.
Identifier: PW:0001526
Parent terms: is a toxin and toxicant response pathway
Evidence codes: ISO sequence orthology

Genes annotated directly (1):
- CYP2E1 (cytochrome P450 family 2 subfamily E member 1): ISO PMID:22998987
